A KEGG organism pathway
Organism: Candidatus Solibacter usitatus (Prokaryotes > Bacteria > Acidobacteriota > Solibacter)
The steps and any description are KEGG's general ones. This genome's genes are matched to them by orthology.

## Genes
Acid_0729: outer membrane efflux protein [K12340]
Acid_2624: outer membrane efflux protein [K12340]
Acid_4153: outer membrane efflux protein [K12340]
Acid_4560: outer membrane efflux protein [K12340]
Acid_4992: outer membrane efflux protein [K12340]
Acid_5139: outer membrane efflux protein [K12340]
Acid_5886: outer membrane efflux protein [K12340]
Acid_5987: outer membrane efflux protein [K12340]
Acid_6333: outer membrane efflux protein [K12340]
Acid_6483: outer membrane efflux protein [K12340]
Acid_7567: outer membrane efflux protein [K12340]
Acid_7910: outer membrane efflux protein [K12340]
Acid_1060: type II and III secretion system protein [K02453]
Acid_1600: type II and III secretion system protein [K02453]
Acid_7789: type II and III secretion system protein [K02453]
Acid_7779: type II secretion system protein [K02455]
Acid_1061: general secretion pathway protein G [K02456]
Acid_1062: general secretion pathway protein G [K02456]
Acid_3151: hypothetical protein [K02456]
Acid_7780: general secretion pathway protein G [K02456]
Acid_7782: hypothetical protein [K02458]
Acid_7783: hypothetical protein [K02459]
Acid_7784: hypothetical protein [K02460]
Acid_7785: Fimbrial assembly family protein [K02461]
Acid_7778: type II secretion system protein E (GspE) [K02454; EC 7.4.2.8]
Acid_1278: protein-export membrane protein SecD [K03072]
Acid_1279: protein translocase subunit secF [K03074]
Acid_6324: preprotein translocase, SecE subunit [K03073]
Acid_6765: protein translocase subunit secG [K03075]
Acid_5098: protein translocase subunit secY/sec61 alpha [K03076]
Acid_1277: protein translocase subunit yajC [K03210]
Acid_1090: protein translocase subunit yidC [K03217]
Acid_4491: protein translocase subunit secA [K03070; EC 7.4.2.8]
Acid_4221: signal recognition particle-docking protein FtsY [K03110]
Acid_2573: signal recognition particle subunit FFH/SRP54 (srp54) [K03106; EC 3.6.5.4]
Acid_1010: twin-arginine translocation protein, TatA/E family subunit [K03116]
Acid_1269: twin-arginine translocation protein, TatA/E family subunit [K03116]
Acid_2827: sec-independent translocation protein mttA/Hcf106 [K03116]
Acid_2828: Sec-independent protein translocase TatC [K03118]
Acid_5029: Sec-independent protein translocase TatC [K03118]
Acid_0240: Rhs element Vgr protein [K11904]
Acid_0233: protein of unknown function DUF796 [K11903]
Acid_4288: hypothetical protein [K11903]
Acid_0223: ImcF domain protein [K11891]
Acid_0224: conserved hypothetical protein [K11892]
Acid_0239: ATPase AAA-2 domain protein [K11907]

The pathway described above: Bacterial secretion system - Candidatus Solibacter usitatus
KEGG pathway sus03070
Class: Environmental Information Processing > Membrane transport
